Pyrimidine catabolism in Edwardsiella tarda EIB202
Subsystem of AGORA2 Edwardsiella tarda EIB202, a genome-scale metabolic model of Edwardsiella tarda EIB202, version 2.01. It holds 18 reactions and 21 genes.

- 2-Deoxy-5-hydroxymethylcytidine-5-diphosphate + ATP ⇌ 2-Deoxy-5-hydroxymethylcytidine-5-triphosphate + ADP in the cytosol. ATP:2-deoxy-5-hydroxymethylcytidine-5-diphosphate phosphotransferase, encoded by ndk [WP_012849631.1].
- cytosine + H2O + H+ → Ammonium + uracil in the cytosol. Cytosine Deaminase (EC 3.5.4.1), encoded by L1P05_RS15635 [WP_012850052.1] or ETAE_RS15170. Rhea 20608; KEGG R00974; MetaNetX MNXR96927.
- phosphate + Uridine ⇌ alpha-D-Ribose 1-phosphate + uracil in the cytosol. Pyrimidine-Nucleoside Phosphorylase (Uracil) (EC 2.4.2.2, 2.4.2.3), encoded by ETAE_RS00665 or udp [WP_012847023.1] or L1P05_RS14310 [WP_012849804.1]. Rhea 24391; KEGG R01876; MetaNetX MNXR103377.
- dCTP + 2 H2O → dUMP + Ammonium + Diphosphate in the cytosol. dCTP aminohydrolase (dUMP-forming), encoded by cdd [WP_012848025.1] or ETAE_RS05530. MetaNetX MNXR93919.
- dUMP + H2O → Deoxyuridine + phosphate in the cytosol. 5-Nucleotidase (dUMP) (EC 3.1.3.5, 3.1.3.89), encoded by ETAE_RS04885 or ETAE_RS13430. Rhea 29358; KEGG R02102; MetaNetX MNXR102028.
- 5,6-dihydrouracil + H2O → N-carbamoyl-beta-alaninate + H+ in the cytosol. Dihydropyrimidinase (5, 6-Dihydrouracil) (EC 3.5.2.2), encoded by hydA [WP_012849985.1] or ETAE_RS14815. Rhea 16124; KEGG R02269; MetaNetX MNXR97432.
- dUTP + H2O → dUMP + H+ + Diphosphate in the cytosol. DUTP Diphosphatase (EC 3.6.1.-, 3.6.1.23, 3.6.1.9), encoded by (dut [WP_012846946.1] or ETAE_RS00270) or (ETAE_RS02205 or ybjG [WP_012849090.1] or bacA [WP_012847332.1]). Rhea 10251; KEGG R02100; MetaNetX MNXR97822.
- 5-Methylcytosine + H2O + H+ → Ammonium + Thymine in the cytosol. 5-Methylcytosine aminohydrolase (EC 3.5.4.1), encoded by ETAE_RS15170 or L1P05_RS15635 [WP_012850052.1]. MetaNetX MNXR83288.
- phosphate + Thymidine ⇌ 2-Deoxy-D-ribose 1-phosphate + Thymine in the cytosol. Thymidine Phosphorylase (EC 2.4.2.2, 2.4.2.4), encoded by ETAE_RS02340 or deoA [WP_012847359.1]. KEGG R01570; MetaNetX MNXR104887.
- H+ + NADH + Thymine → 5,6-dihydrothymine + NAD+ in the cytosol. 5, 6-Dihydrothymine:NAD+ Oxidoreductase (EC 1.3.1.1), encoded by priC [WP_012847881.1]. KEGG R01414; MetaNetX MNXR105323.
- 5,6-dihydrothymine + H2O → 3-Ureidoisobutyrate + H+ in the cytosol. Dihydropyrimidinase (Dihydrothymine) (EC 3.5.2.2), encoded by hydA [WP_012849985.1] or ETAE_RS14815. MetaNetX MNXR97433.
- H2O + UMP → phosphate + Uridine in the cytosol. 5-Nucleotidase (UMP) (EC 3.1.3.5), encoded by ETAE_RS04885. Rhea 29362; KEGG R00963; MetaNetX MNXR102032.
- dCMP + H2O → Deoxycytidine + phosphate in the cytosol. 5-Nucleotidase (dCMP) (EC 3.1.3.5, 3.1.3.89), encoded by ETAE_RS04885. Rhea 29366; KEGG R01664; MetaNetX MNXR102033.
- Deoxycytidine + H2O + H+ → Deoxyuridine + Ammonium in the cytosol. Deoxycytidine Deaminase (EC 3.5.4.5), encoded by (cdd [WP_012848025.1] or ETAE_RS05530) or ETAE_RS12525. Rhea 13436; KEGG R02485; MetaNetX MNXR97207.
- CMP + H2O → Cytidine + phosphate in the cytosol. 5-Nucleotidase (CMP) (EC 3.1.3.5, 3.1.3.91), encoded by ETAE_RS04885. Rhea 29370; KEGG R00511; MetaNetX MNXR102034.
- Cytidine + H2O + H+ → Ammonium + Uridine in the cytosol. Cytidine Deaminase (EC 3.5.4.5), encoded by (ETAE_RS05530 or cdd [WP_012848025.1]) or ETAE_RS12525. Rhea 16072; KEGG R01878; MetaNetX MNXR97039.
- dTMP + H2O → phosphate + Thymidine in the cytosol. 5-Nucleotidase (dTMP) (EC 3.1.3.35, 3.1.3.5, 3.1.3.89), encoded by ETAE_RS04885. Rhea 11083; KEGG R01569; MetaNetX MNXR102035.
- 5,6-dihydrouracil + NAD+ → H+ + NADH + uracil in the cytosol. 5, 6-Dihydrouracil:NAD+ Oxidoreductase (EC 1.3.1.1), encoded by priC [WP_012847881.1]. MetaNetX MNXR5810.